# Bostr.25494s0012 targets

Organism: Boechera stricta
Source: PlantRegMap
Method: promoter motif matches that lie in conserved elements or pass the FunTFBS conservation filter

Targets with a functional binding site (FunTFBS) (57):
Bostr.0556s0250, Bostr.0556s0436, Bostr.0556s0686, Bostr.0597s0115, Bostr.0597s0116, Bostr.12302s0105, Bostr.12659s0094, Bostr.13158s0152, Bostr.13158s0171, Bostr.13175s0085, Bostr.15697s0022, Bostr.15774s0205, Bostr.17016s0002, Bostr.18351s0399, Bostr.19424s0822, Bostr.20129s0539, Bostr.20129s0540, Bostr.2199s0030, Bostr.22252s0084, Bostr.22252s0207, Bostr.22252s0219, Bostr.23794s0386, Bostr.23794s0436, Bostr.24513s0188, Bostr.25463s0156,
Bostr.25463s0183, Bostr.25570s0005, Bostr.25570s0006, Bostr.25993s0246, Bostr.25993s0494, Bostr.26326s0046, Bostr.26527s0016, Bostr.26527s0057, Bostr.26527s0281, Bostr.26675s0243, Bostr.26675s0273, Bostr.26833s0498, Bostr.26833s0913, Bostr.26833s0924, Bostr.26959s0401, Bostr.2902s0092, Bostr.29223s0123, Bostr.29344s0005, Bostr.29344s0017, Bostr.29827s0149, Bostr.30057s0095, Bostr.30275s0127, Bostr.3148s0003, Bostr.5022s0026, Bostr.6758s0041,
Bostr.6758s0056, Bostr.6758s0084, Bostr.6864s0123, Bostr.7867s0218, Bostr.7867s1032, Bostr.7867s1094, Bostr.9600s0033

Targets with a motif in a conserved element (260):
Bostr.6251s0051, Bostr.19424s1054, Bostr.19424s0532, Bostr.3877s0017, Bostr.26833s0955, Bostr.1460s0213, Bostr.25993s0300, Bostr.25219s0121, Bostr.0556s0139, Bostr.13671s0233, Bostr.8819s0174, Bostr.0568s0254, Bostr.30275s0267, Bostr.19424s0311, Bostr.13671s0255, Bostr.25849s0002, Bostr.2902s0266, Bostr.25993s0233, Bostr.7867s0967, Bostr.19427s0048, Bostr.2902s0394, Bostr.0556s0720, Bostr.23794s0837, Bostr.0568s0233, Bostr.18351s0418,
Bostr.28625s0205, Bostr.28625s0075, Bostr.0568s0024, Bostr.2128s0139, Bostr.15697s0245, Bostr.0568s0133, Bostr.25463s0103, Bostr.25993s0256, Bostr.26527s0332, Bostr.23794s0745, Bostr.26833s0024, Bostr.26833s0278, Bostr.13671s0306, Bostr.26959s0373, Bostr.27895s0067, Bostr.25993s0578, Bostr.1460s0165, Bostr.13671s0278, Bostr.22252s0195, Bostr.6758s0049, Bostr.20129s0070, Bostr.7867s1275, Bostr.25993s0154, Bostr.2570s0058, Bostr.7128s0577,
Bostr.13208s0036, Bostr.4485s0006, Bostr.19424s0232, Bostr.15697s0185, Bostr.23794s0267, Bostr.13129s0293, Bostr.7867s1130, Bostr.2618s0040, Bostr.3148s0211, Bostr.13129s0106, Bostr.7867s0755, Bostr.23794s0867, Bostr.25219s0301, Bostr.2902s0313, Bostr.18351s0148, Bostr.19424s0562, Bostr.2902s0062, Bostr.3640s0071, Bostr.25219s0300, Bostr.22252s0146, Bostr.3053s0018, Bostr.30275s0246, Bostr.25993s0065, Bostr.20055s0004, Bostr.25219s0120,
Bostr.26326s0030, Bostr.23794s0580, Bostr.20055s0038, Bostr.10040s0157, Bostr.0597s0019, Bostr.19424s0208, Bostr.2570s0153, Bostr.19046s0027, Bostr.23794s0599, Bostr.25219s0310, Bostr.7128s0214, Bostr.3288s0071, Bostr.27991s0146, Bostr.25542s0184, Bostr.26326s0016, Bostr.3288s0168, Bostr.23794s0803, Bostr.13671s0298, Bostr.15774s0140, Bostr.13671s0408, Bostr.29514s0002, Bostr.19412s0004, Bostr.10058s0015, Bostr.26833s0409, Bostr.26833s0155,
Bostr.10689s0087, Bostr.2983s0172, Bostr.20129s0212, Bostr.30275s0337, Bostr.0568s0395, Bostr.29044s0068, Bostr.15697s0258, Bostr.0697s0105, Bostr.26527s0011, Bostr.2902s0178, Bostr.20505s0115, Bostr.18473s0226, Bostr.13671s0368, Bostr.23794s0200, Bostr.3640s0070, Bostr.18351s0177, Bostr.0556s0576, Bostr.13218s0001, Bostr.25993s0247, Bostr.22252s0348, Bostr.26959s0049, Bostr.7128s0416, Bostr.12659s0025, Bostr.28625s0154, Bostr.3053s0001,
Bostr.27991s0016, Bostr.12659s0158, Bostr.13129s0508, Bostr.3288s0211, Bostr.25219s0311, Bostr.7903s0032, Bostr.7867s0506, Bostr.0568s0474, Bostr.2021s0102, Bostr.22157s0066, Bostr.26959s0110, Bostr.25463s0363, Bostr.2902s0325, Bostr.25993s0058, Bostr.26833s0861, Bostr.1460s0129, Bostr.26833s0032, Bostr.25219s0029, Bostr.13129s0043, Bostr.21942s0009, Bostr.18473s0161, Bostr.5763s0023, Bostr.3359s0183, Bostr.30275s0242, Bostr.0568s0023,
Bostr.0597s0039, Bostr.13129s0149, Bostr.19424s0916, Bostr.23794s0294, Bostr.15697s0201, Bostr.26675s0031, Bostr.12659s0219, Bostr.2570s0095, Bostr.13129s0419, Bostr.21942s0013, Bostr.9017s0016, Bostr.1460s0001, Bostr.13553s0001, Bostr.23794s0703, Bostr.25993s0215, Bostr.25993s0304, Bostr.0556s0792, Bostr.23794s0424, Bostr.19046s0026, Bostr.15774s0183, Bostr.0556s0338, Bostr.26527s0333, Bostr.19424s0209, Bostr.25993s0440, Bostr.20903s0185,
Bostr.13129s0389, Bostr.26527s0395, Bostr.2902s0076, Bostr.10273s0314, Bostr.7867s0377, Bostr.7867s1152, Bostr.19424s0697, Bostr.26527s0177, Bostr.25993s0183, Bostr.25993s0076, Bostr.2128s0103, Bostr.26527s0302, Bostr.23794s0030, Bostr.25993s0400, Bostr.12659s0125, Bostr.3288s0121, Bostr.13404s0056, Bostr.1460s0145, Bostr.0556s0760, Bostr.13129s0214, Bostr.9345s0043, Bostr.18351s0132, Bostr.18473s0348, Bostr.3288s0013, Bostr.26527s0445,
Bostr.13671s0260, Bostr.24513s0051, Bostr.22157s0005, Bostr.18351s0017, Bostr.23794s0779, Bostr.20129s0069, Bostr.0568s0258, Bostr.13129s0107, Bostr.26833s0741, Bostr.23794s0406, Bostr.0568s0464, Bostr.5022s0128, Bostr.30275s0151, Bostr.2570s0199, Bostr.19424s0782, Bostr.5325s0139, Bostr.25993s0286, Bostr.0556s0791, Bostr.2983s0109, Bostr.7867s1579, Bostr.26527s0074, Bostr.25993s0287, Bostr.26527s0328, Bostr.9345s0057, Bostr.25993s0303,
Bostr.7867s1385, Bostr.22157s0106, Bostr.3751s0011, Bostr.15697s0189, Bostr.7128s0530, Bostr.2902s0067, Bostr.9017s0018, Bostr.6251s0147, Bostr.5022s0150, Bostr.3359s0008, Bostr.9345s0014, Bostr.28625s0314, Bostr.29827s0143, Bostr.26527s0265, Bostr.19424s0282, Bostr.13671s0071, Bostr.26833s0161, Bostr.9345s0067, Bostr.13129s0448, Bostr.10273s0484, Bostr.14547s0019, Bostr.29223s0115, Bostr.19424s0262, Bostr.7867s1000, Bostr.23794s0455,
Bostr.10273s0464, Bostr.7867s0654, Bostr.15774s0114, Bostr.3288s0022, Bostr.25542s0169, Bostr.25542s0240, Bostr.10273s0132, Bostr.0568s0477, Bostr.18351s0182, Bostr.25993s0328
